MapMan bin: Protein modification > targeting peptide maturation > mitochondrion > MPP mitochondrial signal peptidase heterodimer > subunit beta
Species: Brassica oleracea
Database: MapMan bin assignment (PLAZA 5.0)
Identifier: 18.11.2.2.2
Parent bin: Protein modification > targeting peptide maturation > mitochondrion > MPP mitochondrial signal peptidase heterodimer

Genes assigned to this bin (2):
- BolC1t05921H
- BolC5t35110H
